Organism: Hordeum vulgare
Source: MapMan bin assignment (PLAZA 5.0) (part 1 of 2)

C2C2 transcription factor superfamily (85):
Horvu_MOREX_1H01G037900, Horvu_MOREX_1H01G148800, Horvu_MOREX_1H01G280000, Horvu_MOREX_1H01G294600, Horvu_MOREX_1H01G356100, Horvu_MOREX_1H01G462900, Horvu_MOREX_1H01G475900, Horvu_MOREX_1H01G488600, Horvu_MOREX_1H01G494600, Horvu_MOREX_1H01G592800, Horvu_MOREX_2H01G082400, Horvu_MOREX_2H01G110900, Horvu_MOREX_2H01G137900, Horvu_MOREX_2H01G257200, Horvu_MOREX_2H01G316400, Horvu_MOREX_2H01G513100, Horvu_MOREX_2H01G518900, Horvu_MOREX_2H01G561000, Horvu_MOREX_2H01G563700, Horvu_MOREX_2H01G564100, Horvu_MOREX_2H01G568400, Horvu_MOREX_2H01G582300, Horvu_MOREX_2H01G741100, Horvu_MOREX_2H01G741300, Horvu_MOREX_2H01G741400,
Horvu_MOREX_2H01G798200, Horvu_MOREX_3H01G122000, Horvu_MOREX_3H01G170500, Horvu_MOREX_3H01G241700, Horvu_MOREX_3H01G254800, Horvu_MOREX_3H01G353600, Horvu_MOREX_3H01G425400, Horvu_MOREX_3H01G438200, Horvu_MOREX_3H01G511500, Horvu_MOREX_3H01G562600, Horvu_MOREX_3H01G714300, Horvu_MOREX_3H01G714400, Horvu_MOREX_3H01G714500, Horvu_MOREX_3H01G724200, Horvu_MOREX_4H01G026100, Horvu_MOREX_4H01G045800, Horvu_MOREX_4H01G067700, Horvu_MOREX_4H01G090000, Horvu_MOREX_4H01G119100, Horvu_MOREX_4H01G262600, Horvu_MOREX_4H01G327200, Horvu_MOREX_4H01G384100, Horvu_MOREX_4H01G433600, Horvu_MOREX_4H01G531200, Horvu_MOREX_5H01G024300,
Horvu_MOREX_5H01G033700, Horvu_MOREX_5H01G133900, Horvu_MOREX_5H01G201600, Horvu_MOREX_5H01G266600, Horvu_MOREX_5H01G478700, Horvu_MOREX_5H01G543000, Horvu_MOREX_5H01G581500, Horvu_MOREX_5H01G674600, Horvu_MOREX_5H01G693100, Horvu_MOREX_6H01G143400, Horvu_MOREX_6H01G144000, Horvu_MOREX_6H01G188900, Horvu_MOREX_6H01G259800, Horvu_MOREX_6H01G326800, Horvu_MOREX_6H01G330600, Horvu_MOREX_6H01G360200, Horvu_MOREX_6H01G362400, Horvu_MOREX_6H01G362500, Horvu_MOREX_6H01G388500, Horvu_MOREX_6H01G419200, Horvu_MOREX_6H01G441900, Horvu_MOREX_6H01G443900, Horvu_MOREX_6H01G447000, Horvu_MOREX_6H01G452100, Horvu_MOREX_6H01G559300,
Horvu_MOREX_7H01G114400, Horvu_MOREX_7H01G243500, Horvu_MOREX_7H01G254800, Horvu_MOREX_7H01G262700, Horvu_MOREX_7H01G333100, Horvu_MOREX_7H01G427500, Horvu_MOREX_7H01G504300, Horvu_MOREX_7H01G536000, Horvu_MOREX_7H01G583900, Horvu_MOREX_7H01G584900

Transcription factor (6):
Horvu_MOREX_2H01G030500, Horvu_MOREX_2H01G442900, Horvu_MOREX_5H01G218100, Horvu_MOREX_6H01G288800, Horvu_MOREX_6H01G478000, Horvu_MOREX_7H01G229000

Transcription factor (6):
Horvu_MOREX_3H01G553500, Horvu_MOREX_5H01G426200, Horvu_MOREX_2H01G109300, Horvu_MOREX_4H01G277200, Horvu_MOREX_7H01G303600, Horvu_MOREX_2H01G477800

Transcription factor (59):
Horvu_MOREX_1H01G029600, Horvu_MOREX_1H01G029700, Horvu_MOREX_1H01G029800, Horvu_MOREX_1H01G031000, Horvu_MOREX_1H01G340400, Horvu_MOREX_1H01G422500, Horvu_MOREX_1H01G441600, Horvu_MOREX_1H01G586800, Horvu_MOREX_2H01G103200, Horvu_MOREX_2H01G235300, Horvu_MOREX_2H01G239800, Horvu_MOREX_2H01G245000, Horvu_MOREX_2H01G264300, Horvu_MOREX_2H01G291800, Horvu_MOREX_2H01G451900, Horvu_MOREX_2H01G573800, Horvu_MOREX_2H01G640300, Horvu_MOREX_2H01G704900, Horvu_MOREX_2H01G705600, Horvu_MOREX_3H01G072200, Horvu_MOREX_3H01G072500, Horvu_MOREX_3H01G341900, Horvu_MOREX_3H01G531200, Horvu_MOREX_3H01G549600, Horvu_MOREX_3H01G549700,
Horvu_MOREX_3H01G567600, Horvu_MOREX_3H01G647800, Horvu_MOREX_4H01G042500, Horvu_MOREX_4H01G055600, Horvu_MOREX_4H01G136700, Horvu_MOREX_4H01G159200, Horvu_MOREX_4H01G171900, Horvu_MOREX_4H01G180400, Horvu_MOREX_4H01G180500, Horvu_MOREX_4H01G181400, Horvu_MOREX_4H01G181500, Horvu_MOREX_4H01G181800, Horvu_MOREX_4H01G181900, Horvu_MOREX_4H01G183400, Horvu_MOREX_4H01G183500, Horvu_MOREX_4H01G339300, Horvu_MOREX_4H01G411300, Horvu_MOREX_4H01G473500, Horvu_MOREX_4H01G526900, Horvu_MOREX_5H01G130800, Horvu_MOREX_5H01G234200, Horvu_MOREX_5H01G243800, Horvu_MOREX_5H01G250400, Horvu_MOREX_5H01G590800, Horvu_MOREX_5H01G676400,
Horvu_MOREX_5H01G700000, Horvu_MOREX_6H01G220600, Horvu_MOREX_6H01G377800, Horvu_MOREX_7H01G010400, Horvu_MOREX_7H01G056100, Horvu_MOREX_7H01G198400, Horvu_MOREX_7H01G366200, Horvu_MOREX_7H01G534600, Horvu_MOREX_7H01G695500

Transcription factor (28):
Horvu_MOREX_1H01G527400, Horvu_MOREX_1H01G538900, Horvu_MOREX_2H01G092500, Horvu_MOREX_2H01G173200, Horvu_MOREX_2H01G271300, Horvu_MOREX_2H01G288100, Horvu_MOREX_2H01G582000, Horvu_MOREX_3H01G330300, Horvu_MOREX_3H01G416600, Horvu_MOREX_3H01G429600, Horvu_MOREX_3H01G550600, Horvu_MOREX_4H01G374800, Horvu_MOREX_4H01G425300, Horvu_MOREX_4H01G546400, Horvu_MOREX_4H01G546500, Horvu_MOREX_4H01G548200, Horvu_MOREX_5H01G392400, Horvu_MOREX_5H01G393700, Horvu_MOREX_5H01G476400, Horvu_MOREX_5H01G559500, Horvu_MOREX_5H01G622100, Horvu_MOREX_5H01G741400, Horvu_MOREX_6H01G115200, Horvu_MOREX_7H01G334700, Horvu_MOREX_7H01G344900,
Horvu_MOREX_7H01G510100, Horvu_MOREX_7H01G518100, Horvu_MOREX_7H01G728100

Transcription factor (91):
Horvu_MOREX_1H01G405300, Horvu_MOREX_6H01G395900, Horvu_MOREX_6H01G024600, Horvu_MOREX_2H01G172700, Horvu_MOREX_5H01G448100, Horvu_MOREX_3H01G611800, Horvu_MOREX_7H01G328200, Horvu_MOREX_7H01G469600, Horvu_MOREX_6H01G511100, Horvu_MOREX_6H01G167600, Horvu_MOREX_7H01G644000, Horvu_MOREX_4H01G454700, Horvu_MOREX_6H01G540400, Horvu_MOREX_3H01G717800, Horvu_MOREX_1H01G053200, Horvu_MOREX_2H01G770300, Horvu_MOREX_3H01G531600, Horvu_MOREX_2H01G146600, Horvu_MOREX_7H01G602000, Horvu_MOREX_2H01G463300, Horvu_MOREX_6H01G481200, Horvu_MOREX_1H01G014500, Horvu_MOREX_3H01G593900, Horvu_MOREX_7H01G645300, Horvu_MOREX_2H01G481900,
Horvu_MOREX_1H01G200000, Horvu_MOREX_7H01G469400, Horvu_MOREX_7H01G554600, Horvu_MOREX_5H01G484900, Horvu_MOREX_5H01G652800, Horvu_MOREX_6H01G212500, Horvu_MOREX_2H01G641300, Horvu_MOREX_2H01G605800, Horvu_MOREX_7H01G549500, Horvu_MOREX_5H01G002400, Horvu_MOREX_1H01G154400, Horvu_MOREX_2H01G173000, Horvu_MOREX_4H01G023100, Horvu_MOREX_5H01G569100, Horvu_MOREX_2H01G222000, Horvu_MOREX_6H01G119000, Horvu_MOREX_7H01G498700, Horvu_MOREX_1H01G402000, Horvu_MOREX_7H01G328500, Horvu_MOREX_3H01G593600, Horvu_MOREX_5H01G653400, Horvu_MOREX_3H01G171300, Horvu_MOREX_7H01G200700, Horvu_MOREX_6H01G541700, Horvu_MOREX_4H01G509400,
Horvu_MOREX_6H01G540300, Horvu_MOREX_4H01G203700, Horvu_MOREX_6H01G540200, Horvu_MOREX_5H01G001400, Horvu_MOREX_7H01G436000, Horvu_MOREX_7H01G107300, Horvu_MOREX_2H01G719200, Horvu_MOREX_2H01G719300, Horvu_MOREX_7H01G120900, Horvu_MOREX_7H01G107500, Horvu_MOREX_7H01G536500, Horvu_MOREX_6H01G540100, Horvu_MOREX_2H01G382400, Horvu_MOREX_1H01G052900, Horvu_MOREX_1H01G432800, Horvu_MOREX_6H01G179700, Horvu_MOREX_3H01G591200, Horvu_MOREX_7H01G158600, Horvu_MOREX_6H01G018000, Horvu_MOREX_3H01G593500, Horvu_MOREX_7H01G498800, Horvu_MOREX_1H01G327600, Horvu_MOREX_6H01G541500, Horvu_MOREX_7H01G730900, Horvu_MOREX_3H01G717700,
Horvu_MOREX_3H01G717900, Horvu_MOREX_3H01G576900, Horvu_MOREX_4H01G504500, Horvu_MOREX_7H01G120500, Horvu_MOREX_3H01G565500, Horvu_MOREX_5H01G569300, Horvu_MOREX_7H01G032500, Horvu_MOREX_6H01G451300, Horvu_MOREX_7H01G739400, Horvu_MOREX_7H01G134200, Horvu_MOREX_3H01G174000, Horvu_MOREX_7H01G158500, Horvu_MOREX_3H01G411500, Horvu_MOREX_4H01G383600, Horvu_MOREX_3H01G167700, Horvu_MOREX_6H01G539900

Transcription factor (119):
Horvu_MOREX_1H01G044400, Horvu_MOREX_1H01G044500, Horvu_MOREX_1H01G081100, Horvu_MOREX_1H01G139200, Horvu_MOREX_1H01G216500, Horvu_MOREX_1H01G260100, Horvu_MOREX_1H01G343000, Horvu_MOREX_1H01G344400, Horvu_MOREX_1H01G429400, Horvu_MOREX_1H01G462100, Horvu_MOREX_1H01G473500, Horvu_MOREX_1H01G547600, Horvu_MOREX_2H01G000200, Horvu_MOREX_2H01G004300, Horvu_MOREX_2H01G094300, Horvu_MOREX_2H01G228200, Horvu_MOREX_2H01G232900, Horvu_MOREX_2H01G236400, Horvu_MOREX_2H01G247900, Horvu_MOREX_2H01G388400, Horvu_MOREX_2H01G465200, Horvu_MOREX_2H01G484900, Horvu_MOREX_2H01G491300, Horvu_MOREX_2H01G583700, Horvu_MOREX_2H01G596000,
Horvu_MOREX_2H01G596200, Horvu_MOREX_2H01G787900, Horvu_MOREX_3H01G006000, Horvu_MOREX_3H01G006100, Horvu_MOREX_3H01G048400, Horvu_MOREX_3H01G119900, Horvu_MOREX_3H01G215300, Horvu_MOREX_3H01G225000, Horvu_MOREX_3H01G296900, Horvu_MOREX_3H01G469500, Horvu_MOREX_3H01G506300, Horvu_MOREX_3H01G517400, Horvu_MOREX_3H01G518300, Horvu_MOREX_3H01G534500, Horvu_MOREX_3H01G535000, Horvu_MOREX_3H01G535200, Horvu_MOREX_3H01G561600, Horvu_MOREX_3H01G613400, Horvu_MOREX_3H01G672000, Horvu_MOREX_4H01G004000, Horvu_MOREX_4H01G085600, Horvu_MOREX_4H01G086800, Horvu_MOREX_4H01G117700, Horvu_MOREX_4H01G132800, Horvu_MOREX_4H01G179400,
Horvu_MOREX_4H01G185500, Horvu_MOREX_4H01G322100, Horvu_MOREX_4H01G322300, Horvu_MOREX_4H01G337500, Horvu_MOREX_4H01G360000, Horvu_MOREX_4H01G363800, Horvu_MOREX_4H01G382800, Horvu_MOREX_4H01G405800, Horvu_MOREX_4H01G446100, Horvu_MOREX_4H01G469900, Horvu_MOREX_4H01G492900, Horvu_MOREX_4H01G493000, Horvu_MOREX_4H01G511300, Horvu_MOREX_4H01G528300, Horvu_MOREX_4H01G528500, Horvu_MOREX_5H01G114000, Horvu_MOREX_5H01G116300, Horvu_MOREX_5H01G297100, Horvu_MOREX_5H01G304000, Horvu_MOREX_5H01G319100, Horvu_MOREX_5H01G364400, Horvu_MOREX_5H01G364600, Horvu_MOREX_5H01G383200, Horvu_MOREX_5H01G388100, Horvu_MOREX_5H01G423300,
Horvu_MOREX_5H01G511300, Horvu_MOREX_5H01G513200, Horvu_MOREX_5H01G513300, Horvu_MOREX_5H01G523500, Horvu_MOREX_5H01G528900, Horvu_MOREX_5H01G529000, Horvu_MOREX_5H01G529400, Horvu_MOREX_5H01G533800, Horvu_MOREX_5H01G580800, Horvu_MOREX_5H01G606600, Horvu_MOREX_5H01G671600, Horvu_MOREX_5H01G672100, Horvu_MOREX_5H01G672200, Horvu_MOREX_5H01G672300, Horvu_MOREX_5H01G672400, Horvu_MOREX_5H01G672500, Horvu_MOREX_5H01G672600, Horvu_MOREX_5H01G672700, Horvu_MOREX_5H01G672800, Horvu_MOREX_5H01G673000, Horvu_MOREX_5H01G673100, Horvu_MOREX_5H01G673200, Horvu_MOREX_5H01G673300, Horvu_MOREX_5H01G706300, Horvu_MOREX_6H01G192400,
Horvu_MOREX_6H01G309300, Horvu_MOREX_6H01G313000, Horvu_MOREX_6H01G375600, Horvu_MOREX_6H01G375700, Horvu_MOREX_6H01G376400, Horvu_MOREX_6H01G387000, Horvu_MOREX_6H01G506700, Horvu_MOREX_6H01G585200, Horvu_MOREX_6H01G598200, Horvu_MOREX_7H01G142200, Horvu_MOREX_7H01G183500, Horvu_MOREX_7H01G190700, Horvu_MOREX_7H01G299600, Horvu_MOREX_7H01G353600, Horvu_MOREX_7H01G561700, Horvu_MOREX_7H01G569600, Horvu_MOREX_7H01G677800, Horvu_MOREX_7H01G716200, Horvu_MOREX_7H01G716300

Transcription factor (34):
Horvu_MOREX_1H01G587200, Horvu_MOREX_1H01G587400, Horvu_MOREX_1H01G619800, Horvu_MOREX_2H01G036100, Horvu_MOREX_2H01G112900, Horvu_MOREX_2H01G674500, Horvu_MOREX_2H01G680400, Horvu_MOREX_3H01G126100, Horvu_MOREX_3H01G234700, Horvu_MOREX_3H01G235000, Horvu_MOREX_3H01G296800, Horvu_MOREX_3H01G319600, Horvu_MOREX_3H01G341100, Horvu_MOREX_3H01G538700, Horvu_MOREX_3H01G582100, Horvu_MOREX_4H01G158400, Horvu_MOREX_4H01G298400, Horvu_MOREX_4H01G464300, Horvu_MOREX_5H01G192800, Horvu_MOREX_5H01G209100, Horvu_MOREX_5H01G249500, Horvu_MOREX_5H01G304700, Horvu_MOREX_5H01G327400, Horvu_MOREX_6H01G174400, Horvu_MOREX_6H01G224200,
Horvu_MOREX_6H01G224300, Horvu_MOREX_6H01G224400, Horvu_MOREX_6H01G224600, Horvu_MOREX_6H01G391700, Horvu_MOREX_6H01G514500, Horvu_MOREX_6H01G532500, Horvu_MOREX_7H01G398500, Horvu_MOREX_7H01G559400, Horvu_MOREX_7H01G616400

Transcription factor (146):
Horvu_MOREX_7H01G332400, Horvu_MOREX_4H01G172500, Horvu_MOREX_2H01G112400, Horvu_MOREX_7H01G524300, Horvu_MOREX_5H01G592300, Horvu_MOREX_6H01G064600, Horvu_MOREX_2H01G494400, Horvu_MOREX_2H01G456400, Horvu_MOREX_4H01G120400, Horvu_MOREX_6H01G360400, Horvu_MOREX_3H01G597500, Horvu_MOREX_3H01G239300, Horvu_MOREX_5H01G379100, Horvu_MOREX_7H01G250300, Horvu_MOREX_7H01G236200, Horvu_MOREX_2H01G638400, Horvu_MOREX_2H01G026200, Horvu_MOREX_7H01G066400, Horvu_MOREX_2H01G526700, Horvu_MOREX_5H01G661400, Horvu_MOREX_2H01G111600, Horvu_MOREX_7H01G225000, Horvu_MOREX_4H01G537900, Horvu_MOREX_5H01G504000, Horvu_MOREX_5H01G451600,
Horvu_MOREX_2H01G112600, Horvu_MOREX_1H01G474200, Horvu_MOREX_7H01G488100, Horvu_MOREX_2H01G111800, Horvu_MOREX_2H01G792300, Horvu_MOREX_3H01G123200, Horvu_MOREX_7H01G306300, Horvu_MOREX_7H01G247700, Horvu_MOREX_2H01G526600, Horvu_MOREX_7H01G006000, Horvu_MOREX_5H01G124100, Horvu_MOREX_1H01G402600, Horvu_MOREX_4H01G492000, Horvu_MOREX_7H01G066300, Horvu_MOREX_4H01G480900, Horvu_MOREX_5H01G221100, Horvu_MOREX_7H01G159600, Horvu_MOREX_5H01G249000, Horvu_MOREX_5H01G520800, Horvu_MOREX_6H01G142700, Horvu_MOREX_3H01G362800, Horvu_MOREX_5H01G436800, Horvu_MOREX_6H01G564400, Horvu_MOREX_6H01G452400, Horvu_MOREX_3H01G657200,
Horvu_MOREX_5H01G592500, Horvu_MOREX_7H01G295700, Horvu_MOREX_2H01G494500, Horvu_MOREX_3H01G646800, Horvu_MOREX_4H01G362300, Horvu_MOREX_3H01G084200, Horvu_MOREX_7H01G399600, Horvu_MOREX_7H01G248600, Horvu_MOREX_3H01G488200, Horvu_MOREX_3H01G358700, Horvu_MOREX_1H01G415800, Horvu_MOREX_7H01G457900, Horvu_MOREX_7H01G633000, Horvu_MOREX_5H01G432100, Horvu_MOREX_7H01G725800, Horvu_MOREX_7H01G478400, Horvu_MOREX_7H01G435500, Horvu_MOREX_7H01G240300, Horvu_MOREX_2H01G494600, Horvu_MOREX_2H01G495200, Horvu_MOREX_5H01G249100, Horvu_MOREX_1H01G314500, Horvu_MOREX_7H01G066600, Horvu_MOREX_7H01G741200, Horvu_MOREX_7H01G172300,
Horvu_MOREX_7H01G411400, Horvu_MOREX_4H01G275500, Horvu_MOREX_2H01G797100, Horvu_MOREX_2H01G068800, Horvu_MOREX_3H01G587300, Horvu_MOREX_Un01G018600, Horvu_MOREX_5H01G520700, Horvu_MOREX_7H01G431800, Horvu_MOREX_7H01G446400, Horvu_MOREX_2H01G068700, Horvu_MOREX_7H01G247200, Horvu_MOREX_2H01G265900, Horvu_MOREX_3H01G562500, Horvu_MOREX_2H01G497900, Horvu_MOREX_6H01G580000, Horvu_MOREX_3H01G084700, Horvu_MOREX_2H01G531500, Horvu_MOREX_7H01G249300, Horvu_MOREX_7H01G249000, Horvu_MOREX_4H01G480800, Horvu_MOREX_6H01G470800, Horvu_MOREX_3H01G498500, Horvu_MOREX_2H01G111200, Horvu_MOREX_3H01G510900, Horvu_MOREX_7H01G248000,
Horvu_MOREX_2H01G540800, Horvu_MOREX_3H01G564800, Horvu_MOREX_4H01G480700, Horvu_MOREX_7H01G364300, Horvu_MOREX_4H01G268400, Horvu_MOREX_2H01G481600, Horvu_MOREX_3H01G367600, Horvu_MOREX_7H01G247600, Horvu_MOREX_7H01G239900, Horvu_MOREX_2H01G497600, Horvu_MOREX_1H01G132700, Horvu_MOREX_1H01G165200, Horvu_MOREX_4H01G539700, Horvu_MOREX_5H01G592600, Horvu_MOREX_4H01G508700, Horvu_MOREX_7H01G514000, Horvu_MOREX_Un01G073100, Horvu_MOREX_4H01G077000, Horvu_MOREX_6H01G315200, Horvu_MOREX_2H01G111500, Horvu_MOREX_1H01G142000, Horvu_MOREX_3H01G514200, Horvu_MOREX_Un01G011400, Horvu_MOREX_5H01G660400, Horvu_MOREX_2H01G463700,
Horvu_MOREX_1H01G406300, Horvu_MOREX_6H01G595900, Horvu_MOREX_5H01G065400, Horvu_MOREX_6H01G128400, Horvu_MOREX_7H01G109100, Horvu_MOREX_4H01G275000, Horvu_MOREX_2H01G497700, Horvu_MOREX_2H01G494900, Horvu_MOREX_3H01G084400, Horvu_MOREX_7H01G248500, Horvu_MOREX_7H01G631900, Horvu_MOREX_7H01G246200, Horvu_MOREX_7H01G246900, Horvu_MOREX_7H01G002200, Horvu_MOREX_7H01G240000, Horvu_MOREX_7H01G248400, Horvu_MOREX_2H01G792200, Horvu_MOREX_7H01G183900, Horvu_MOREX_3H01G212100, Horvu_MOREX_2H01G561100, Horvu_MOREX_2H01G303200

Transcription factor (17):
Horvu_MOREX_1H01G385700, Horvu_MOREX_2H01G319400, Horvu_MOREX_2H01G597200, Horvu_MOREX_2H01G692700, Horvu_MOREX_3H01G590900, Horvu_MOREX_5H01G426600, Horvu_MOREX_5H01G448000, Horvu_MOREX_5H01G698500, Horvu_MOREX_6H01G130700, Horvu_MOREX_6H01G203000, Horvu_MOREX_6H01G207000, Horvu_MOREX_7H01G246000, Horvu_MOREX_7H01G304800, Horvu_MOREX_7H01G309600, Horvu_MOREX_7H01G328000, Horvu_MOREX_7H01G663700, Horvu_MOREX_7H01G663800

Transcription factor (20):
Horvu_MOREX_1H01G496100, Horvu_MOREX_2H01G018400, Horvu_MOREX_2H01G050200, Horvu_MOREX_2H01G361600, Horvu_MOREX_2H01G551100, Horvu_MOREX_3H01G181800, Horvu_MOREX_3H01G444700, Horvu_MOREX_3H01G595000, Horvu_MOREX_4H01G043200, Horvu_MOREX_4H01G129100, Horvu_MOREX_5H01G003000, Horvu_MOREX_5H01G041000, Horvu_MOREX_5H01G200800, Horvu_MOREX_5H01G350200, Horvu_MOREX_5H01G472500, Horvu_MOREX_5H01G605700, Horvu_MOREX_5H01G701400, Horvu_MOREX_6H01G354000, Horvu_MOREX_6H01G470200, Horvu_MOREX_7H01G213500

MYB transcription factor superfamily (220):
Horvu_MOREX_5H01G112300, Horvu_MOREX_3H01G353700, Horvu_MOREX_4H01G449800, Horvu_MOREX_7H01G399200, Horvu_MOREX_6H01G418200, Horvu_MOREX_3H01G326100, Horvu_MOREX_7H01G348500, Horvu_MOREX_1H01G544600, Horvu_MOREX_5H01G104200, Horvu_MOREX_6H01G235700, Horvu_MOREX_2H01G375900, Horvu_MOREX_4H01G296300, Horvu_MOREX_7H01G284700, Horvu_MOREX_7H01G410300, Horvu_MOREX_4H01G276600, Horvu_MOREX_1H01G388700, Horvu_MOREX_5H01G493900, Horvu_MOREX_7H01G639900, Horvu_MOREX_4H01G077100, Horvu_MOREX_7H01G241500, Horvu_MOREX_5H01G136400, Horvu_MOREX_7H01G014100, Horvu_MOREX_5H01G301900, Horvu_MOREX_1H01G259100, Horvu_MOREX_4H01G526600,
Horvu_MOREX_7H01G148900, Horvu_MOREX_3H01G382100, Horvu_MOREX_1H01G353300, Horvu_MOREX_2H01G745300, Horvu_MOREX_2H01G654200, Horvu_MOREX_6H01G345500, Horvu_MOREX_3H01G061800, Horvu_MOREX_6H01G411200, Horvu_MOREX_2H01G558000, Horvu_MOREX_1H01G593900, Horvu_MOREX_7H01G533600, Horvu_MOREX_5H01G204500, Horvu_MOREX_6H01G014500, Horvu_MOREX_1H01G577100, Horvu_MOREX_6H01G359200, Horvu_MOREX_5H01G378100, Horvu_MOREX_7H01G026000, Horvu_MOREX_5H01G440300, Horvu_MOREX_2H01G316100, Horvu_MOREX_2H01G654100, Horvu_MOREX_6H01G207500, Horvu_MOREX_2H01G328100, Horvu_MOREX_5H01G142100, Horvu_MOREX_3H01G028200, Horvu_MOREX_5H01G583100,
Horvu_MOREX_7H01G575600, Horvu_MOREX_3H01G061900, Horvu_MOREX_1H01G509900, Horvu_MOREX_3H01G104700, Horvu_MOREX_6H01G280800, Horvu_MOREX_2H01G039800, Horvu_MOREX_2H01G674700, Horvu_MOREX_4H01G304600, Horvu_MOREX_1H01G117500, Horvu_MOREX_3H01G125500, Horvu_MOREX_3H01G577400, Horvu_MOREX_1H01G439900, Horvu_MOREX_6H01G129000, Horvu_MOREX_3H01G251400, Horvu_MOREX_4H01G356300, Horvu_MOREX_4H01G157500, Horvu_MOREX_1H01G435500, Horvu_MOREX_7H01G121800, Horvu_MOREX_2H01G132200, Horvu_MOREX_7H01G573600, Horvu_MOREX_3H01G483800, Horvu_MOREX_6H01G523300, Horvu_MOREX_5H01G344400, Horvu_MOREX_1H01G593700, Horvu_MOREX_3H01G120800,
Horvu_MOREX_1H01G577300, Horvu_MOREX_2H01G558500, Horvu_MOREX_6H01G488000, Horvu_MOREX_7H01G527000, Horvu_MOREX_3H01G162500, Horvu_MOREX_6H01G045500, Horvu_MOREX_7H01G464800, Horvu_MOREX_7H01G399800, Horvu_MOREX_6H01G476300, Horvu_MOREX_3H01G521400, Horvu_MOREX_7H01G640400, Horvu_MOREX_6H01G523900, Horvu_MOREX_7H01G640000, Horvu_MOREX_3H01G396900, Horvu_MOREX_2H01G625700, Horvu_MOREX_3H01G355500, Horvu_MOREX_3H01G717600, Horvu_MOREX_7H01G487500, Horvu_MOREX_1H01G158400, Horvu_MOREX_3H01G200100, Horvu_MOREX_2H01G110700, Horvu_MOREX_2H01G191100, Horvu_MOREX_5H01G440200, Horvu_MOREX_3H01G408500, Horvu_MOREX_6H01G178800,
Horvu_MOREX_5H01G169600, Horvu_MOREX_4H01G122900, Horvu_MOREX_6H01G359000, Horvu_MOREX_7H01G188500, Horvu_MOREX_4H01G187500, Horvu_MOREX_4H01G273700, Horvu_MOREX_5H01G742800, Horvu_MOREX_4H01G359000, Horvu_MOREX_4H01G387400, Horvu_MOREX_7H01G144500, Horvu_MOREX_2H01G490900, Horvu_MOREX_1H01G519700, Horvu_MOREX_2H01G643900, Horvu_MOREX_1H01G577000, Horvu_MOREX_3H01G122600, Horvu_MOREX_7H01G206200, Horvu_MOREX_4H01G364300, Horvu_MOREX_6H01G346100, Horvu_MOREX_3H01G513800, Horvu_MOREX_6H01G405400, Horvu_MOREX_5H01G273700, Horvu_MOREX_6H01G346000, Horvu_MOREX_1H01G353900, Horvu_MOREX_3H01G531700, Horvu_MOREX_5H01G133200,
Horvu_MOREX_3H01G391600, Horvu_MOREX_1H01G201400, Horvu_MOREX_4H01G488600, Horvu_MOREX_7H01G704800, Horvu_MOREX_6H01G571400, Horvu_MOREX_1H01G056200, Horvu_MOREX_7H01G285100, Horvu_MOREX_2H01G599100, Horvu_MOREX_7H01G032900, Horvu_MOREX_6H01G365500, Horvu_MOREX_7H01G312500, Horvu_MOREX_4H01G487800, Horvu_MOREX_1H01G283400, Horvu_MOREX_6H01G406900, Horvu_MOREX_6H01G453600, Horvu_MOREX_2H01G654000, Horvu_MOREX_7H01G735800, Horvu_MOREX_1H01G593800, Horvu_MOREX_7H01G704900, Horvu_MOREX_5H01G581200, Horvu_MOREX_3H01G135400, Horvu_MOREX_2H01G655700, Horvu_MOREX_7H01G132800, Horvu_MOREX_2H01G104500, Horvu_MOREX_4H01G283000,
Horvu_MOREX_2H01G061400, Horvu_MOREX_3H01G210100, Horvu_MOREX_5H01G346200, Horvu_MOREX_4H01G349100, Horvu_MOREX_3H01G523000, Horvu_MOREX_7H01G398400, Horvu_MOREX_3H01G375000, Horvu_MOREX_2H01G750600, Horvu_MOREX_3H01G598700, Horvu_MOREX_3H01G285000, Horvu_MOREX_1H01G464400, Horvu_MOREX_7H01G134100, Horvu_MOREX_3H01G336100, Horvu_MOREX_1H01G576700, Horvu_MOREX_4H01G466700, Horvu_MOREX_3H01G124100, Horvu_MOREX_4H01G186000, Horvu_MOREX_1H01G509800, Horvu_MOREX_6H01G394600, Horvu_MOREX_7H01G639800, Horvu_MOREX_2H01G183100, Horvu_MOREX_3H01G503300, Horvu_MOREX_7H01G625200, Horvu_MOREX_1H01G477500, Horvu_MOREX_2H01G531600,
Horvu_MOREX_1H01G436900, Horvu_MOREX_1H01G329600, Horvu_MOREX_1H01G579800, Horvu_MOREX_5H01G302000, Horvu_MOREX_6H01G398800, Horvu_MOREX_3H01G149700, Horvu_MOREX_2H01G541400, Horvu_MOREX_6H01G340300, Horvu_MOREX_3H01G311000, Horvu_MOREX_4H01G110700, Horvu_MOREX_7H01G412400, Horvu_MOREX_1H01G470100, Horvu_MOREX_1H01G474600, Horvu_MOREX_4H01G501700, Horvu_MOREX_5H01G248000, Horvu_MOREX_6H01G227600, Horvu_MOREX_2H01G558200, Horvu_MOREX_7H01G015800, Horvu_MOREX_2H01G188800, Horvu_MOREX_7H01G651400, Horvu_MOREX_1H01G576800, Horvu_MOREX_3H01G525700, Horvu_MOREX_7H01G216300, Horvu_MOREX_3H01G629900, Horvu_MOREX_1H01G577200,
Horvu_MOREX_7H01G475400, Horvu_MOREX_6H01G345700, Horvu_MOREX_7H01G148800, Horvu_MOREX_5H01G483000, Horvu_MOREX_7H01G025600, Horvu_MOREX_6H01G488100, Horvu_MOREX_7H01G410600, Horvu_MOREX_7H01G639700, Horvu_MOREX_4H01G053500, Horvu_MOREX_5H01G364900, Horvu_MOREX_7H01G324600, Horvu_MOREX_1H01G577600, Horvu_MOREX_2H01G698800, Horvu_MOREX_2H01G481700, Horvu_MOREX_1H01G106800, Horvu_MOREX_5H01G587000, Horvu_MOREX_1H01G142700, Horvu_MOREX_5H01G741500, Horvu_MOREX_2H01G276000, Horvu_MOREX_3H01G387200

Transcription factor (1):
Horvu_MOREX_6H01G414200

Transcription factor (12):
Horvu_MOREX_7H01G447000, Horvu_MOREX_5H01G216500, Horvu_MOREX_1H01G481700, Horvu_MOREX_6H01G197700, Horvu_MOREX_1H01G494800, Horvu_MOREX_2H01G782800, Horvu_MOREX_2H01G139900, Horvu_MOREX_6H01G417300, Horvu_MOREX_3H01G365200, Horvu_MOREX_3H01G510600, Horvu_MOREX_4H01G134900, Horvu_MOREX_4H01G262200

WRKY transcription factor activity (104):
Horvu_MOREX_1H01G518500, Horvu_MOREX_3H01G494300, Horvu_MOREX_1H01G449500, Horvu_MOREX_5H01G573500, Horvu_MOREX_3H01G494500, Horvu_MOREX_2H01G010300, Horvu_MOREX_3H01G329800, Horvu_MOREX_5H01G008600, Horvu_MOREX_3H01G356000, Horvu_MOREX_4H01G015000, Horvu_MOREX_2H01G020900, Horvu_MOREX_6H01G498900, Horvu_MOREX_4H01G279600, Horvu_MOREX_5H01G576300, Horvu_MOREX_3H01G348700, Horvu_MOREX_5H01G507500, Horvu_MOREX_7H01G681500, Horvu_MOREX_5H01G253700, Horvu_MOREX_3H01G401700, Horvu_MOREX_2H01G197300, Horvu_MOREX_5H01G555400, Horvu_MOREX_4H01G073100, Horvu_MOREX_5H01G057100, Horvu_MOREX_3H01G494200, Horvu_MOREX_1H01G583300,
Horvu_MOREX_5H01G253800, Horvu_MOREX_5H01G545000, Horvu_MOREX_5H01G087400, Horvu_MOREX_5H01G089200, Horvu_MOREX_7H01G468600, Horvu_MOREX_7H01G125500, Horvu_MOREX_5H01G376000, Horvu_MOREX_2H01G115600, Horvu_MOREX_1H01G597000, Horvu_MOREX_4H01G154100, Horvu_MOREX_4H01G487900, Horvu_MOREX_7H01G484500, Horvu_MOREX_1H01G598800, Horvu_MOREX_1H01G490900, Horvu_MOREX_3H01G134400, Horvu_MOREX_6H01G193700, Horvu_MOREX_2H01G393300, Horvu_MOREX_5H01G376200, Horvu_MOREX_5H01G315500, Horvu_MOREX_3H01G494600, Horvu_MOREX_1H01G445900, Horvu_MOREX_1H01G583500, Horvu_MOREX_6H01G408800, Horvu_MOREX_7H01G681600, Horvu_MOREX_3H01G427900,
Horvu_MOREX_6H01G091200, Horvu_MOREX_5H01G174800, Horvu_MOREX_5H01G268500, Horvu_MOREX_1H01G583100, Horvu_MOREX_5H01G315400, Horvu_MOREX_1H01G324400, Horvu_MOREX_3H01G493900, Horvu_MOREX_3H01G172500, Horvu_MOREX_4H01G261100, Horvu_MOREX_7H01G385400, Horvu_MOREX_3H01G128900, Horvu_MOREX_3H01G302200, Horvu_MOREX_4H01G269300, Horvu_MOREX_1H01G446100, Horvu_MOREX_5H01G253600, Horvu_MOREX_3H01G530600, Horvu_MOREX_3H01G331100, Horvu_MOREX_7H01G433300, Horvu_MOREX_3H01G220300, Horvu_MOREX_2H01G041900, Horvu_MOREX_1H01G445800, Horvu_MOREX_2H01G244800, Horvu_MOREX_1H01G529100, Horvu_MOREX_1H01G446000, Horvu_MOREX_3H01G414900,
Horvu_MOREX_2H01G630700, Horvu_MOREX_1H01G518300, Horvu_MOREX_7H01G100200, Horvu_MOREX_5H01G628700, Horvu_MOREX_2H01G676800, Horvu_MOREX_1H01G583200, Horvu_MOREX_2H01G230700, Horvu_MOREX_1H01G576400, Horvu_MOREX_3H01G494700, Horvu_MOREX_6H01G367000, Horvu_MOREX_1H01G189300, Horvu_MOREX_2H01G116100, Horvu_MOREX_3H01G545300, Horvu_MOREX_3H01G417400, Horvu_MOREX_2H01G115900, Horvu_MOREX_5H01G742600, Horvu_MOREX_1H01G373500, Horvu_MOREX_3H01G707600, Horvu_MOREX_2H01G491800, Horvu_MOREX_7H01G288200, Horvu_MOREX_2H01G568700, Horvu_MOREX_2H01G381300, Horvu_MOREX_5H01G418300, Horvu_MOREX_5H01G376100, Horvu_MOREX_2H01G619000

MapMan bin: RNA biosynthesis > transcriptional regulation
Identifier: 15.5
Parent bin: RNA biosynthesis
Child terms with annotated genes: RNA biosynthesis > transcriptional regulation > C2C2 transcription factor superfamily (85); RNA biosynthesis > transcriptional regulation > transcription factor (E2F) (6); RNA biosynthesis > transcriptional regulation > transcription factor (EIL) (6); RNA biosynthesis > transcriptional regulation > transcription factor (GRAS) (59); RNA biosynthesis > transcriptional regulation > transcription factor (HSF) (28); RNA biosynthesis > transcriptional regulation > transcription factor (MADS/AGL) (91); RNA biosynthesis > transcriptional regulation > transcription factor (C2H2-ZF) (119); RNA biosynthesis > transcriptional regulation > transcription factor (C3H-ZF) (34); RNA biosynthesis > transcriptional regulation > transcription factor (NAC) (146); RNA biosynthesis > transcriptional regulation > transcription factor (SBP) (17); RNA biosynthesis > transcriptional regulation > transcription factor (TCP) (20); RNA biosynthesis > transcriptional regulation > MYB  transcription factor superfamily (220); RNA biosynthesis > transcriptional regulation > transcription factor (Trihelix) (1); RNA biosynthesis > transcriptional regulation > transcription factor (TUB) (12); RNA biosynthesis > transcriptional regulation > WRKY transcription factor activity (104); RNA biosynthesis > transcriptional regulation > transcription factor (ARR-B) (14); RNA biosynthesis > transcriptional regulation > transcription factor (AS2/LOB) (28); RNA biosynthesis > transcriptional regulation > transcription factor (ARID) (5); RNA biosynthesis > transcriptional regulation > transcription factor (CAMTA) (5); RNA biosynthesis > transcriptional regulation > transcription factor (ELF3) (1); RNA biosynthesis > transcriptional regulation > transcription factor (GeBP) (7); RNA biosynthesis > transcriptional regulation > transcription factor (PHD) (7); RNA biosynthesis > transcriptional regulation > Homeobox  transcription factor superfamily (101); RNA biosynthesis > transcriptional regulation > transcription factor (bHLH) (175); RNA biosynthesis > transcriptional regulation > transcription factor (S1Fa) (1); RNA biosynthesis > transcriptional regulation > transcription factor (BBR/BPC) (2); RNA biosynthesis > transcriptional regulation > transcription factor (BSD) (8); RNA biosynthesis > transcriptional regulation > transcription factor (VOZ) (2); RNA biosynthesis > transcriptional regulation > transcription factor (OFP) (31); RNA biosynthesis > transcriptional regulation > phosphatase-type transcription factor (DBP) (6); RNA biosynthesis > transcriptional regulation > transcription factor (BZR) (7); RNA biosynthesis > transcriptional regulation > transcription factor (LFY) (1); RNA biosynthesis > transcriptional regulation > transcription factor (LIM) (6); RNA biosynthesis > transcriptional regulation > bZIP  transcription factor superfamily (93); RNA biosynthesis > transcriptional regulation > transcription factor (HRT) (1); RNA biosynthesis > transcriptional regulation > transcription factor (PLATZ) (12); RNA biosynthesis > transcriptional regulation > transcription factor (ULT) (1); RNA biosynthesis > transcriptional regulation > transcription factor (TIFY) (12); RNA biosynthesis > transcriptional regulation > transcription factor (FRS/FRF) (27); RNA biosynthesis > transcriptional regulation > transcription factor (SRS) (5); RNA biosynthesis > transcriptional regulation > transcription factor (HUA2) (3); RNA biosynthesis > transcriptional regulation > transcription factor (DPB3) (2); RNA biosynthesis > transcriptional regulation > NF-Y transcription factor complex (26); RNA biosynthesis > transcriptional regulation > B3  transcription factor superfamily (60); RNA biosynthesis > transcriptional regulation > GRF-GIF transcription factor complex (16); RNA biosynthesis > transcriptional regulation > transcriptional repression (29); RNA biosynthesis > transcriptional regulation > transcriptional co-activator (BET/GTE) (11); RNA biosynthesis > transcriptional regulation > transcriptional co-activator (P15) (2); RNA biosynthesis > transcriptional regulation > transcriptional co-regulator (Pirin) (5); RNA biosynthesis > transcriptional regulation > NIN-like  transcription factor superfamily (12); RNA biosynthesis > transcriptional regulation > AP2/ERF  transcription factor superfamily (128); RNA biosynthesis > transcriptional regulation > AHL transcription factor superfamily (29); RNA biosynthesis > transcriptional regulation > transcription factor (TCX/CPP) (8)
